Adenosylcobalamin biosynthesis in Olleya namhaensis

Class: Cofactor biosynthesis. Proteins placed by automatic annotation (unreviewed entries).

Sub-pathway: adenosylcobalamin from cob(II)yrinate a,c-diamide
Step 2 of 7: corrinoid adenosyltransferase (EC 2.5.1.17). Genes: SAMN05443431_104158 (A0A1I3NHX6)
  2 cob(II)yrinate a,c diamide + reduced [electron-transfer flavoprotein] + 2 ATP = 2 adenosylcob(III)yrinate a,c-diamide + 2 triphosphate + oxidized [electron-transfer flavoprotein] + 3 H(+) [RHEA:11528]
  2 cob(II)alamin + reduced [electron-transfer flavoprotein] + 2 ATP = 2 adenosylcob(III)alamin + 2 triphosphate + oxidized [electron-transfer flavoprotein] + 3 H(+) [RHEA:28671]
